Organism: Rattus norvegicus (translated from human by orthology)
Evidence: text mining, prediction, high-throughput screens or automatic expansion of pathway diagrams; not curated as such by hand

Text-mined or predicted regulation:
1. Transcription factors without a cited paper, each regulates transcription of [this gene product]: A0A0G2K7Q3, A0A8I5ZJF5, A6K2T4, Adnp, Arid3a, Atf7, Cux1, Foxk2, Irf9, Nrif1, Sox6, Zc3h8, Zeb2, Zfp318 [ReMap, DoRothEA confidence D]; A0A8I5ZMQ8, Egr1, Foxa1, Gata2, Gata3, Hnf4a, Tal1, Tfap2c [PAZAR, DoRothEA confidence D]; Atf3 [ENCODE-proximal, ReMap, DoRothEA confidence D]; Cebpb, Ep300, Gtf2b [ENCODE-proximal]; Ets1 [HOCOMOCO, PAZAR, DoRothEA confidence C]; Fos [JASPAR, PAZAR, DoRothEA confidence C]; Hinfp [HOCOMOCO, ReMap, DoRothEA confidence C]; Spi1 [ENCODE-proximal, PAZAR, DoRothEA confidence D]; Tbp [ARACNe-GTEx, ReMap, DoRothEA confidence C]

Target: Abt1
Identifier: Q4KLM5
Protein name: Activator of basal transcription 1